A KEGG organism pathway
Organism: Tetraodon nigroviridis (spotted green pufferfish) (Eukaryotes > Animals > Fishes > other Teleostei)
Genes are placed on KEGG's reference pathway by orthology. The organism may not use every step.
Only part of this genome's gene assignments is listed here.

Reaction sequence 1 (genes listed for only part of it):
1) D-Glucose 1-phosphate => UDP-glucose. UTP + D-Glucose 1-phosphate <=> Diphosphate + UDP-glucose (R00289, EC 2.7.7.9). Catalysed by UTP--glucose-1-phosphate uridylyltransferase: GSTEN00003839G001, GSTEN00018702G001, GSTEN00018704G001.
2) UDP-glucose => UDP-glucuronate. UDP-glucose + H2O + 2 NAD+ <=> UDP-glucuronate + 2 NADH + 2 H+ (R00286, EC 1.1.1.22). Catalysed by UDPglucose 6-dehydrogenase: GSTEN00010193G001.
3) UDP-glucuronate <=> beta-D-Glucuronoside. UDP-glucuronate + ROH <=> UDP + beta-D-Glucuronoside (R01383, EC 2.4.1.17). Catalysed by glucuronosyltransferase: GSTEN00006735G001, GSTEN00015096G001, GSTEN00018873G001, GSTEN00022307G001, GSTEN00022482G001, GSTEN00022484G001, GSTEN00024786G001, GSTEN00024799G001, GSTEN00035125G001, GSTEN00038705G001.
4) beta-D-Glucuronoside => D-Glucuronate. H2O + beta-D-Glucuronoside <=> D-Glucuronate + Alcohol (R01478, EC 3.2.1.31). Catalysed by beta-glucuronidase: GSTEN00016274G001; klotho: GSTEN00018857G001.
5) D-Glucuronate <=> L-Gulonate. L-Gulonate + NADP+ <=> D-Glucuronate + NADPH + H+ (R01481, EC 1.1.1.2). Catalysed by alcohol dehydrogenase (NADP+): GSTEN00020419G001, GSTEN00028647G001.
6) L-Gulonate <=> L-Gulono-1,4-lactone. L-Gulono-1,4-lactone + H2O <=> L-Gulonate (R02933, EC 3.1.1.17). Catalysed by gluconolactonase: GSTEN00020069G001.
7) L-Gulono-1,4-lactone => Ascorbate. Reaction R03184 then R00647 or R10053.

Reaction sequence 2 (genes listed for only part of it):
1) myo-Inositol => D-Glucuronate. myo-Inositol + Oxygen <=> D-Glucuronate + H2O (R01184, EC 1.13.99.1). Catalysed by inositol oxygenase: GSTEN00035566G001.
2) D-Glucuronate <=> D-Glucuronate 1-phosphate. ATP + D-Glucuronate <=> ADP + D-Glucuronate 1-phosphate (R01476, EC 2.7.1.43). Catalysed by glucuronokinase: GSTEN00006748G001, GSTEN00026828G001.
3) D-Glucuronate 1-phosphate => UDP-glucuronate. Reaction R01381.

Further reactions:
  UDP-glucuronate => D-Glucuronate. UDP-glucuronate + H2O <=> UDP + D-Glucuronate (R08615, EC 2.4.1.17). Catalysed by glucuronosyltransferase: GSTEN00006735G001, GSTEN00015096G001, GSTEN00018873G001, GSTEN00022307G001, GSTEN00022482G001, GSTEN00022484G001, GSTEN00024786G001, GSTEN00024799G001, GSTEN00035125G001, GSTEN00038705G001.
  D-Glucuronolactone <=> D-Glucarate. D-Glucuronolactone + NAD+ + 2 H2O <=> D-Glucarate + NADH + H+ (R02957, EC 1.2.1.3). Catalysed by aldehyde dehydrogenase (NAD+): GSTEN00009913G001, GSTEN00012302G001, GSTEN00021045G001, GSTEN00026862G001, GSTEN00026863G001, GSTEN00029952G001; aldehyde dehydrogenase family 9 member A1: GSTEN00001095G001, GSTEN00012851G001, GSTEN00013360G001.
  2,5-Dioxopentanoate <=> 2-Oxoglutarate. 2,5-Dioxopentanoate + NADP+ + H2O <=> 2-Oxoglutarate + NADPH + H+ (R00264, EC 1.2.1.3). Catalysed by aldehyde dehydrogenase (NAD+): GSTEN00009913G001, GSTEN00012302G001, GSTEN00021045G001, GSTEN00026862G001, GSTEN00026863G001, GSTEN00029952G001.

The pathway described above: Ascorbate and aldarate metabolism - Tetraodon nigroviridis (spotted green pufferfish)
KEGG pathway tng00053
Class: Metabolism > Carbohydrate metabolism
